Galactose metabolism in Bacteroides propionicigenes
Subsystem of 2834112.3 (emmamglass/ProbioticsAndWomensHealth), a genome-scale metabolic model of Bacteroides propionicigenes. It holds 19 reactions and 32 genes.
The model file names no subsystems; reactions are grouped by the subsystem or pathway that their identifiers have in BiGG, VMH, KEGG or MetaCyc, so a group may be only a fragment of its pathway.
Identifiers like lrs:PX52LOC_03356 are KEGG genes, often of other species, which seem to stand in for this genome's matching genes.

1. Lactose galactohydrolase (rxn35560_c), EC 3.2.1.108
   beta-Lactose + H2O <=> beta D-Galactose + ALPHA-D-GLUCOSE  (cytosol)
   Genes: lrs:PX52LOC_03356 or alus:STSP2_02529 or grs:C7S20_18005 or lyj:FKV23_15025 or bis:DXK01_003315 or pej:FYC62_16780 or bun:Bun01g_19170 or psn:Pedsa_3402 or bun:Bun01g_00360 or alus:STSP2_01427 or cfh:C1707_09390 or fgg:FSB75_17425 or bzg:C4H11_02260 or boa:Bovatus_02544

2. Sucrose Alpha-Glucohydrolase (rxn33488_c), EC 3.2.1.10, 3.2.1.20, 3.2.1.26
   H2O + Sucrose <=> D-Fructose + ALPHA-D-GLUCOSE  (cytosol)
   Genes: kpj:N559_3834 or gwc:GWCH70_0704 or hyj:FHG12_11455 or bcel:BcellWH2_04823 or ruf:TH63_00410 or bis:DXK01_021345 or dori:FH5T_02365

3. Stachyose Fructohydrolase (rxn33560_c), EC 3.2.1.26
   Stachyose + H2O <=> Manninotriose + D-Fructose  (cytosol)
   Genes: kpj:N559_3834 or bis:DXK01_021345

4. Raffinose Fructohydrolase (rxn31954_c), EC 3.2.1.26
   Melitose + H2O <=> Melibiose + D-Fructose  (cytosol)
   Genes: kpj:N559_3834 or bis:DXK01_021345

5. Melibiose Galactohydrolase (rxn15139_c), EC 3.2.1.22
   H2O + Melibiose <=> alpha-D-Galactose + ALPHA-D-GLUCOSE  (cytosol)
   Genes: rdp:RD2015_1133 or fgl:EM308_14155

6. R06070 (rxn38342_c), EC 3.2.1.-, 3.2.1.22
   H2O + Melitose <=> Sucrose + alpha-D-Galactose  (cytosol)
   Genes: rdp:RD2015_1133 or fgl:EM308_14155

7. R03634 (rxn38341_c), EC 3.2.1.22
   H2O + Stachyose <=> Melitose + alpha-D-Galactose  (cytosol)
   Genes: rdp:RD2015_1133 or fgl:EM308_14155

8. Manninotriose Galactohydrolase (rxn34778_c), EC 3.2.1.22
   H2O + Manninotriose <=> Galactose + Melibiose  (cytosol)
   Genes: rdp:RD2015_1133 or fgl:EM308_14155

9. ATP:D-galactose 1-phosphotransferase (rxn34770_c), EC 2.7.1.6
   ATP + Galactose <=> D-Galactose 1-phosphate + ADP + H+  (cytosol)
   Genes: bun:Bun01g_21820

10. Galactosylglycerol Galactohydrolase (rxn34772_c), EC 3.2.1.22
   Galactosylglycerol + H2O <=> Glycerol + Galactose  (cytosol)
   Genes: rdp:RD2015_1133 or fgl:EM308_14155

11. Melibiitol Galactohydrolase (rxn34777_c), EC 3.2.1.22
   Melibiitol + H2O <=> Galactose + Sorbitol  (cytosol)
   Genes: rdp:RD2015_1133 or fgl:EM308_14155

12. Epimelibiose Galactohydrolase (rxn34769_c), EC 3.2.1.22
   Epimelibiose + H2O <=> D-Mannose + Galactose  (cytosol)
   Genes: rdp:RD2015_1133 or fgl:EM308_14155

13. 3-O-Alpha-D-Galactosyl-1D-Myo-Inositol Galactohydrolase (rxn34779_c), EC 3.2.1.22
   Galactinol + H2O <=> Galactose + L-Inositol  (cytosol)
   Genes: rdp:RD2015_1133 or fgl:EM308_14155

14. 4-epimerase (rxn38829_c), EC 5.1.3.2
   UDP-glucose <=> UDP-galactose  (cytosol)
   Genes: abae:CL176_04365 or cld:CLSPO_c27950 or bun:Bun01g_26820 or bvs:BARVI_07710 or fcr:HYN56_01755

15. ATP:D-tagatose-6-phosphate 1-phosphotransferase (rxn33087_c), EC 2.7.1.11, 2.7.1.144, 2.7.1.56
   D-Tagatose 6-phosphate + ATP <=> D-Tagatose 1,6-biphosphate + ADP + H+  (cytosol)
   Genes: bhl:Bache_0556 or bun:Bun01g_37660

16. CTP:D-Tagatose 6-phosphate 1-phosphotransferase (rxn32803_c), EC 2.7.1.11
   CTP + D-Tagatose 6-phosphate <=> H+ + CDP + D-Tagatose 1,6-biphosphate  (cytosol)
   Genes: bun:Bun01g_37660

17. ITP:D-Tagatose 6-phosphate 1-phosphotransferase (rxn32571_c), EC 2.7.1.11
   ITP + D-Tagatose 6-phosphate <=> H+ + IDP + D-Tagatose 1,6-biphosphate  (cytosol)
   Genes: bun:Bun01g_37660

18. UTP:D-Tagatose 6-phosphate 1-phosphotransferase (rxn32492_c), EC 2.7.1.11
   UTP + D-Tagatose 6-phosphate <=> UDP + H+ + D-Tagatose 1,6-biphosphate  (cytosol)
   Genes: bun:Bun01g_37660

19. Protein-N(pai)-phosphohistidine:sugar N(pai)-phosphotransferase (rxn06934_c), EC 2.7.1.69
   Dulcose + Protein N-pros-phosphohistidine <=> Galactitol 1-phosphate + Protein histidine  (cytosol)
   Genes: bsa:Bacsa_2602

Genes: lrs:PX52LOC_03356, alus:STSP2_02529, grs:C7S20_18005, lyj:FKV23_15025, bis:DXK01_003315, pej:FYC62_16780, bun:Bun01g_19170, psn:Pedsa_3402, bun:Bun01g_00360, alus:STSP2_01427, cfh:C1707_09390, fgg:FSB75_17425, bzg:C4H11_02260, boa:Bovatus_02544, abae:CL176_04365, cld:CLSPO_c27950, bun:Bun01g_26820, bvs:BARVI_07710, fcr:HYN56_01755, bun:Bun01g_21820, bhl:Bache_0556, bun:Bun01g_37660, kpj:N559_3834, bis:DXK01_021345, gwc:GWCH70_0704, hyj:FHG12_11455, bcel:BcellWH2_04823, ruf:TH63_00410, dori:FH5T_02365, bsa:Bacsa_2602, rdp:RD2015_1133, fgl:EM308_14155